Organism: Ureibacillus antri. Proteins placed by automatic annotation (unreviewed entries).

Member. Genes: hypF (EK386_16850, A0A432L836)
  C-terminal L-cysteinyl-[HypE protein] + carbamoyl phosphate + ATP + H2O = C-terminal S-carboxamide-L-cysteinyl-[HypE protein] + AMP + phosphate + diphosphate + H(+) [RHEA:55636]

Pathway: [NiFe] hydrogenase maturation (protein modification) in Ureibacillus antri.
